# Tyrosine metabolism - Roseovarius rhodophyticola
KEGG pathway rrl00350
Organism: Roseovarius rhodophyticola (Prokaryotes > Bacteria > Alphaproteobacteria > Roseovarius)
Projected from a reference pathway through KEGG orthologs, so not all of it need apply to this organism.
Only part of this genome's gene assignments is listed here.
Class: Metabolism > Amino acid metabolism

Reactions
- Homogentisate => 4-Maleylacetoacetate. Homogentisate + Oxygen <=> 4-Maleylacetoacetate (R02519, EC 1.13.11.5). Catalysed by homogentisate 1,2-dioxygenase: hmgA (RZS32_005890).
